EMBL GEMs Syntrophobacter fumaroxidans MPOB: Cofactor and Prosthetic Group Biosynthesis
Organism: Syntrophobacter fumaroxidans MPOB
108 reactions and 102 genes.
The model file names no subsystems; reactions are grouped by the subsystem or pathway that their identifiers have in BiGG, VMH, KEGG or MetaCyc, so a group may be only a fragment of its pathway.

1. 4-amino-4-deoxychorismate synthase, EC 2.6.1.85
   Chorismate + L-Glutamine → 4-amino-4-deoxychorismate + L-Glutamate  (cytosol)
   Genes: WP_011698632.1 and WP_011700504.1

2. 4-aminobenzoate synthase, EC 4.1.3.38
   4-amino-4-deoxychorismate → 4-Aminobenzoate + H+ + Pyruvate  (cytosol)
   Genes: WP_083764106.1

3. Dihydropteroate synthase, EC 2.5.1.15
   4-Aminobenzoate + 6-hydroxymethyl-dihydropterin pyrophosphate → Dihydropteroate + Diphosphate  (cytosol)
   Genes: WP_011697422.1

4. Dihydrofolate synthase, EC 6.3.2.17
   ATP + Dihydropteroate + L-Glutamate → ADP + 7,8-Dihydrofolate + H+ + Phosphate  (cytosol)
   Genes: WP_011697422.1 or WP_083764001.1

5. Dihydrofolate reductase, EC 1.5.1.3
   7,8-Dihydrofolate + H+ + NADPH ⇌ NADP+ + 5,6,7,8-Tetrahydrofolate  (cytosol)

6. 1-deoxy-D-xylulose 5-phosphate synthase, EC 2.2.1.7
   Glyceraldehyde 3-phosphate + H+ + Pyruvate → CO2 + 1-deoxy-D-xylulose 5-phosphate  (cytosol)
   Genes: WP_011698280.1

7. 1-deoxy-D-xylulose reductoisomerase, EC 1.1.1.267
   1-deoxy-D-xylulose 5-phosphate + H+ + NADPH → 2-C-methyl-D-erythritol 4-phosphate + NADP+  (cytosol)
   Genes: WP_011698641.1

8. 2-C-methyl-D-erythritol 4-phosphate cytidylyltransferase, EC 2.7.7.60
   2-C-methyl-D-erythritol 4-phosphate + CTP + H+ → 4-(cytidine 5'-diphospho)-2-C-methyl-D-erythritol + Diphosphate  (cytosol)
   Genes: WP_011698494.1

9. 4-(cytidine 5'-diphospho)-2-C-methyl-D-erythritol kinase, EC 2.7.1.148
   4-(cytidine 5'-diphospho)-2-C-methyl-D-erythritol + ATP → 2-phospho-4-(cytidine 5'-diphospho)-2-C-methyl-D-erythritol + ADP + H+  (cytosol)
   Genes: WP_011700446.1

10. 2-C-methyl-D-erythritol 2,4-cyclodiphosphate synthase, EC 4.6.1.12
   2-phospho-4-(cytidine 5'-diphospho)-2-C-methyl-D-erythritol → 2-C-methyl-D-erythritol 2,4-cyclodiphosphate + CMP  (cytosol)
   Genes: WP_011698493.1

11. Pyridoxine 5'-phosphate synthase
   1-deoxy-D-xylulose 5-phosphate + NAD+ + O-Phospho-4-hydroxy-L-threonine → CO2 + H+ + 2 H2O + NADH + Pyridoxine 5'-phosphate + Phosphate  (cytosol)
   Genes: WP_011698458.1 and WP_011699017.1

12. Pyridoxine 5'-phosphate oxidase, EC 1.4.3.5
   O2 + Pyridoxine 5'-phosphate → Hydrogen peroxide + Pyridoxal 5'-phosphate  (cytosol)
   Genes: WP_083764030.1

13. D-alanine transaminase
   D-Alanine + Pyridoxal 5'-phosphate → Pyridoxamine 5'-phosphate + Pyruvate  (cytosol)
   Genes: WP_011697570.1

14. Pyridoxamine 5'-phosphate oxidase, EC 1.4.3.5
   H2O + O2 + Pyridoxamine 5'-phosphate → Hydrogen peroxide + Ammonium + Pyridoxal 5'-phosphate  (cytosol)
   Genes: WP_083764030.1

15. Alanine transaminase
   L-Alanine + Pyridoxal 5'-phosphate → Pyridoxamine 5'-phosphate + Pyruvate  (cytosol)
   Genes: WP_011697570.1

16. Thiazole phosphate synthesis
   ATP + L-Cysteine + 1-deoxy-D-xylulose 5-phosphate + L-Tyrosine → 4-Methyl-5-(2-phosphoethyl)-thiazole + L-Alanine + AMP + CO2 + H+ + H2O + Diphosphate + 4-Hydroxy-benzyl alcohol  (cytosol)
   Genes: WP_011698676.1 or WP_041442232.1

17. Thiamine-phosphate diphosphorylase, EC 2.5.1.3
   2-Methyl-4-amino-5-hydroxymethylpyrimidine diphosphate + 4-Methyl-5-(2-phosphoethyl)-thiazole + H+ → Diphosphate + Thiamin monophosphate  (cytosol)
   Genes: WP_011698549.1 or WP_011698679.1 or WP_011700304.1

18. Thiamine-phosphate kinase, EC 2.7.4.16
   ATP + Thiamin monophosphate → ADP + Thiamine diphosphate  (cytosol)
   Genes: WP_011698550.1

19. Thiazole phosphate synthesis
   ATP + Dehydroglycine + 1-deoxy-D-xylulose 5-phosphate + H+ + IscS with bound sulfur + NADPH → 4-Methyl-5-(2-phosphoethyl)-thiazole + AMP + CO2 + 2 H2O + IscS sulfur acceptor protein + NADP+ + Diphosphate  (cytosol)
   Genes: (WP_011698675.1 and WP_011698678.1 and WP_011698679.1 and WP_011699528.1) or (WP_011698675.1 and WP_011698678.1 and WP_011698679.1 and WP_011699653.1)

20. ISC Cysteine desulfuration
   L-Cysteine + IscS sulfur acceptor protein → L-Alanine + IscS with bound sulfur  (cytosol)
   Genes: WP_011699528.1 or WP_011699653.1

21. ISC [2Fe-2S] regeneration
   [2Fe-1S] desulfurated iron-sulfur cluster + IscS with bound sulfur + IscU scaffold protein → 4 H+ + IscS sulfur acceptor protein + IscU with bound [2Fe-2S] cluster  (cytosol)
   Genes: (WP_011699528.1 and WP_011699529.1) or (WP_011699529.1 and WP_011699653.1)

22. ISC [2Fe-2S] Synthesis II
   FADH2 + 2 Fe2+ + 2 IscS with bound sulfur + IscU with bound [2Fe-2S] cluster → FAD + 6 H+ + 2 IscS sulfur acceptor protein + IscU with two bound [2Fe-2S] clusters  (cytosol)
   Genes: (WP_011699528.1 and WP_011699529.1) or (WP_011699529.1 and WP_011699653.1)

23. ISC [4Fe-4S] Reduction
   FADH2 + 2 H+ + IscU with two bound [2Fe-2S] clusters → FAD + IscU with bound [4Fe-4S] cluster  (cytosol)
   Genes: WP_011697467.1 or (WP_011699528.1 and WP_011699529.1) or (WP_011699529.1 and WP_011699653.1)

24. ISC [4Fe-4S] Transfer
   4 H+ + IscU with bound [4Fe-4S] cluster → [4Fe-4S] iron-sulfur cluster + IscU scaffold protein  (cytosol)
   Genes: (WP_011699528.1 and WP_011699529.1) or (WP_011699529.1 and WP_011699653.1)

25. Lipoate synthase
   [4Fe-4S] iron-sulfur cluster + 2 S-Adenosyl-L-methionine + H+ + NAD+ + Octanoate (protein bound) → [2Fe-2S] iron-sulfur cluster + 2 5'-Deoxyadenosine + 2 Fe2+ + Lipoate (protein bound) + 2 L-Methionine + NADH  (cytosol)
   Genes: WP_083764068.1

26. Biotin synthase
   [2Fe-2S] iron-sulfur cluster + S-Adenosyl-L-methionine + Dethiobiotin → [2Fe-1S] desulfurated iron-sulfur cluster + Biotin + 5'-Deoxyadenosine + H+ + L-Methionine  (cytosol)
   Genes: WP_011698680.1

27. Biotin synthase, EC 2.8.1.6
   Dethiobiotin + 2 Sulfur ⇌ Biotin + Hydrogen sulfide  (cytosol)
   Genes: WP_011697711.1

28. 5'-deoxyadenosine nuclosidase
   5'-Deoxyadenosine + H2O → 5'-deoxyribose + Adenine  (cytosol)

29. Sirohydrochlorin ferrochelatase, EC 4.99.1.4
   Fe2+ + Sirohydrochlorin → 3 H+ + Siroheme  (cytosol)
   Genes: WP_011698445.1

30. ISC [2Fe-2S] Transfer
   4 H+ + IscU with bound [2Fe-2S] cluster → [2Fe-2S] iron-sulfur cluster + IscU scaffold protein  (cytosol)
   Genes: (WP_011699528.1 and WP_011699529.1) or (WP_011699529.1 and WP_011699653.1)

31. MoaD sulfuration (nadh, assumed)
   IscS with bound sulfur + MoaD Protein with bound AMP + NADH → AMP + IscS sulfur acceptor protein + MoaD Protein with thiocarboxylate + NAD+  (cytosol)

32. Molybdopterin synthase
   Cyclic pyranopterin monophosphate + Cu2+ + 2 MoaD Protein with thiocarboxylate → 5 H+ + 2 MoaD Protein with carboxylate + Molybdopterin  (cytosol)

33. Molybdopterin synthase sulfurylase
   ATP + H+ + MoaD Protein with carboxylate → MoaD Protein with bound AMP + Diphosphate  (cytosol)
   Genes: WP_011698934.1

34. Molybdopterin adenylyltransferase, EC 2.7.7.75
   ATP + H+ + Molybdopterin → Adenylated molybdopterin + Diphosphate  (cytosol)
   Genes: WP_011696946.1

35. Bis-molybdenum cofactor synthase
   Molybdenum cofactor + Adenylated molybdopterin → AMP + Bis-molybdenum cofactor + Cu2+  (cytosol)
   Genes: WP_011699874.1 or WP_049766333.1

36. Bis-molybdopterin guanine dinucleotide synthase (single GDP)
   Bis-molybdenum cofactor + GTP + H+ → Bis-molybdopterin mono-guanine dinucleotide + Diphosphate  (cytosol)
   Genes: WP_011699872.1 or WP_011699873.1

37. Bis-molybdopterin guanine dinucleotide synthase
   Bis-molybdopterin mono-guanine dinucleotide + GTP + H+ → Bis-molybdopterin guanine dinucleotide + Diphosphate  (cytosol)
   Genes: WP_011699872.1 or WP_011699873.1

38. Molybdenum cofactor synthase
   2 H+ + Molybdate + Adenylated molybdopterin → AMP + Cu2+ + H2O + Molybdenum cofactor  (cytosol)
   Genes: WP_011699874.1 or WP_049766333.1

39. Glutamyl-tRNA synthetase, EC 6.1.1.24
   ATP + L-Glutamate + TRNA (Glu) → AMP + L-Glutamyl-tRNA(Glu) + Diphosphate  (cytosol)
   Genes: WP_011698228.1

40. Glutamyl-tRNA reductase, EC 1.2.1.70
   L-Glutamyl-tRNA(Glu) + H+ + NADPH → L-Glutamate 1-semialdehyde + NADP+ + TRNA (Glu)  (cytosol)
   Genes: WP_011698447.1

41. Glutamate-1-semialdehyde aminotransferase, EC 5.4.3.8
   L-Glutamate 1-semialdehyde ⇌ 5-Amino-4-oxopentanoate  (cytosol)
   Genes: WP_011698465.1

42. Porphobilinogen synthase, EC 4.2.1.24
   2 5-Amino-4-oxopentanoate → H+ + 2 H2O + Porphobilinogen  (cytosol)
   Genes: WP_011699856.1

43. Hydroxymethylbilane synthase, EC 4.3.1.8
   H2O + 4 Porphobilinogen → Hydroxymethylbilane + 4 Ammonium  (cytosol)
   Genes: WP_011700000.1

44. Uroporphyrinogen-III synthase, EC 4.2.1.75
   Hydroxymethylbilane → H2O + Uroporphyrinogen III  (cytosol)
   Genes: WP_011699999.1

45. Uroporphyrinogen methyltransferase, EC 2.1.1.107
   2 S-Adenosyl-L-methionine + Uroporphyrinogen III → 2 S-Adenosyl-L-homocysteine + Dihydrosirohydrochlorin + H+  (cytosol)
   Genes: WP_011698445.1 or WP_011699999.1

46. Sirohydrochlorin dehydrogenase (NAD), EC 1.3.1.76
   Dihydrosirohydrochlorin + NAD+ → H+ + NADH + Sirohydrochlorin  (cytosol)
   Genes: WP_011698445.1

47. O-Phospho-4-hydroxy-L-threonine:2-oxoglutarate aminotransferase, EC 2.6.1.52
   L-Glutamate + 2-Oxo-3-hydroxy-4-phosphobutanoate ⇌ 2-Oxoglutarate + O-Phospho-4-hydroxy-L-threonine  (cytosol)
   Genes: WP_086014329.1

48. 4-Hydroxy-L-threonine synthase, EC 4.2.3.1
   H2O + O-Phospho-4-hydroxy-L-threonine → 4-Hydroxy-L-threonine + Phosphate  (cytosol)
   Genes: WP_011698785.1

49. 4-Hydroxy-L-threonine kinase, EC 2.7.1
   4-Hydroxy-L-threonine + ATP → ADP + H+ + O-Phospho-4-hydroxy-L-threonine  (cytosol)

50. 4-amino-2-methyl-5-phosphomethylpyrimidine synthetase
   5-amino-1-(5-phospho-D-ribosyl)imidazole + H2O + NAD+ → 4-Amino-2-methyl-5-phosphomethylpyrimidine + 2 Formate + 3 H+ + NADH  (cytosol)
   Genes: WP_011699621.1

51. Phosphomethylpyrimidine kinase, EC 2.7.4.7
   4-Amino-2-methyl-5-phosphomethylpyrimidine + ATP → 2-Methyl-4-amino-5-hydroxymethylpyrimidine diphosphate + ADP  (cytosol)
   Genes: WP_011698549.1

52. Aspartate 1-decarboxylase, EC 4.1.1.15
   L-Aspartate + H+ → Beta-Alanine + CO2  (cytosol)
   Genes: WP_011697241.1

53. Pantothenate synthase, EC 6.3.2.1
   Beta-Alanine + ATP + (R)-Pantoate → AMP + H+ + (R)-Pantothenate + Diphosphate  (cytosol)
   Genes: WP_011697242.1 or WP_083764023.1

54. Pantothenate kinase, EC 2.7.1.33
   ATP + (R)-Pantothenate → D-4'-Phosphopantothenate + ADP + H+  (cytosol)
   Genes: WP_011697421.1

55. L-aspartate oxidase
   L-Aspartate + Ubiquinone-8 → H+ + Iminoaspartate + Ubiquinol-8  (cytosol)

56. Quinolinate synthase, EC 2.5.1.72
   Dihydroxyacetone phosphate + Iminoaspartate → 2 H2O + Phosphate + Quinolinate  (cytosol)
   Genes: WP_011698457.1

57. Nicotinate-nucleotide diphosphorylase (carboxylating), EC 2.4.2.19
   2 H+ + 5-Phospho-alpha-D-ribose 1-diphosphate + Quinolinate → CO2 + Nicotinate D-ribonucleotide + Diphosphate  (cytosol)
   Genes: WP_011697068.1

58. Cyclic pyranopterin monophosphate synthase, EC 4.1.99.18
   GTP + H2O → Cyclic pyranopterin monophosphate + Diphosphate  (cytosol)
   Genes: (WP_011698760.1 and WP_011699457.1) or (WP_011699457.1 and WP_011699760.1)

59. 3,4-Dihydroxy-2-butanone-4-phosphate synthase, EC 4.1.99.12
   D-Ribulose 5-phosphate → 3,4-dihydroxy-2-butanone 4-phosphate + Formate + H+  (cytosol)
   Genes: WP_011698242.1

60. Riboflavin synthase, EC 2.5.1.78
   4-(1-D-Ribitylamino)-5-aminouracil + 3,4-dihydroxy-2-butanone 4-phosphate → 6,7-Dimethyl-8-(1-D-ribityl)lumazine + 2 H2O + Phosphate  (cytosol)
   Genes: WP_011698243.1 or (WP_011698241.1 and WP_011698243.1)

61. Riboflavin synthase, EC 2.5.1.9
   2 6,7-Dimethyl-8-(1-D-ribityl)lumazine → 4-(1-D-Ribitylamino)-5-aminouracil + Riboflavin  (cytosol)
   Genes: WP_011698241.1 or (WP_011698241.1 and WP_011698243.1)

62. Riboflavin kinase, EC 2.7.1.26
   ATP + Riboflavin → ADP + FMN + H+  (cytosol)
   Genes: WP_011699980.1

63. FMN adenylyltransferase, EC 2.7.7.2
   ATP + FMN + H+ → FAD + Diphosphate  (cytosol)
   Genes: WP_011699980.1

64. FMN reductase, EC 1.5.1.42
   FMN + H+ + NADH → Reduced FMN + NAD+  (cytosol)
   Genes: WP_011700373.1

65. 1-hydroxy-2-methyl-2-(E)-butenyl 4-diphosphate reductase (dmpp), EC 1.17.1.2
   H+ + 1-hydroxy-2-methyl-2-(E)-butenyl 4-diphosphate + NADH → Dimethylallyl diphosphate + H2O + NAD+  (cytosol)
   Genes: WP_011698667.1 or WP_011698970.1

66. Dimethylallyltranstransferase, EC 2.5.1.1
   Dimethylallyl diphosphate + Isopentenyl diphosphate → Geranyl diphosphate + Diphosphate  (cytosol)
   Genes: WP_011698279.1 or WP_011698443.1

67. Geranyltranstransferase, EC 2.5.1.10
   Geranyl diphosphate + Isopentenyl diphosphate → Farnesyl diphosphate + Diphosphate  (cytosol)
   Genes: WP_011698279.1 or WP_011698443.1

68. Octaprenyl pyrophosphate synthase, EC 2.5.1.90
   Farnesyl diphosphate + 5 Isopentenyl diphosphate → All-trans-Octaprenyl diphosphate + 5 Diphosphate  (cytosol)
   Genes: WP_011698443.1

69. 1,4-dihydroxy-2-naphthoate octaprenyltransferase
   1,4-Dihydroxy-2-naphthoate + All-trans-Octaprenyl diphosphate → 2-Demethylmenaquinone 8 + CO2 + H+ + Diphosphate  (cytosol)
   Genes: WP_049766260.1

70. S-adenosylmethione:2-demethylmenaquinone methyltransferase
   2-Demethylmenaquinone 8 + S-Adenosyl-L-methionine → S-Adenosyl-L-homocysteine + H+ + Menaquinone 8  (cytosol)
   Genes: WP_011700071.1

71. 1,4-dihydroxy-2-naphthoate octaprenyltransferase, EC 2.5.1.74
   1,4-Dihydroxy-2-naphthoate + H+ + All-trans-Octaprenyl diphosphate → 2-Demethylmenaquinol 8 + CO2 + Diphosphate  (cytosol)
   Genes: WP_049766260.1 or (WP_011697162.1 and WP_011699882.1)

72. S-adenosylmethione:2-demthylmenaquinole methyltransferase (menaquinone 8), EC 2.1.1.163
   2-Demethylmenaquinol 8 + S-Adenosyl-L-methionine → S-Adenosyl-L-homocysteine + H+ + Menaquinol 8  (cytosol)
   Genes: WP_011700071.1 or WP_083763977.1

73. Hydroxybenzoate octaprenyltransferase, EC 2.5.1.39
   4-Hydroxybenzoate + All-trans-Octaprenyl diphosphate → 3-Octaprenyl-4-hydroxybenzoate + Diphosphate  (cytosol)

74. Octaprenyl-hydroxybenzoate decarboxylase, EC 4.1.1.98
   3-Octaprenyl-4-hydroxybenzoate + H+ → 2-Octaprenylphenol + CO2  (cytosol)
   Genes: WP_011697161.1 or WP_011699882.1

75. 2-Octaprenylphenol hydroxylase
   2-Octaprenylphenol + 0.5 O2 → 2-Octaprenyl-6-hydroxyphenol  (cytosol)
   Genes: WP_011698672.1

76. Undecaprenyl diphosphate synthase, EC 2.5.1, 2.5.1.31, 2.5.1.
   Farnesyl diphosphate + 8 Isopentenyl diphosphate → 8 Diphosphate + Undecaprenyl diphosphate  (cytosol)
   Genes: WP_011698639.1

77. Erythrose 4-phosphate dehydrogenase, EC 1.2.1.72
   D-Erythrose 4-phosphate + H2O + NAD+ ⇌ 4-Phospho-D-erythronate + 2 H+ + NADH  (cytosol)
   Genes: WP_011698328.1

78. Erythronate 4-phosphate (4per) dehydrogenase, EC 1.1.1.290
   4-Phospho-D-erythronate + NAD+ ⇌ H+ + NADH + 2-Oxo-3-hydroxy-4-phosphobutanoate  (cytosol)

79. GDP diphosphokinase, EC 2.7.6.5
   ATP + GDP → AMP + H+ + Guanosine 3',5'-bis(diphosphate)  (cytosol)
   Genes: WP_011698963.1 or WP_049766292.1

80. Guanosine-3',5'-bis(diphosphate) 3'-diphosphatase, EC 3.1.7.2
   H2O + Guanosine 3',5'-bis(diphosphate) → GDP + Diphosphate  (cytosol)
   Genes: WP_011699012.1 or WP_049766292.1

81. Glutathione oxidoreductase, EC 1.8.1.7
   Oxidized glutathione + H+ + NADPH ⇌ 2 Reduced glutathione + NADP+  (cytosol)

82. GTP cyclohydrolase I, EC 3.5.4.16
   GTP + H2O → 2-Amino-4-hydroxy-6-(erythro-1,2,3-trihydroxypropyl)dihydropteridine triphosphate + Formate + H+  (cytosol)
   Genes: WP_011698836.1 or WP_011700878.1

83. Dihydroneopterin triphosphate pyrophosphatase, EC 3.6.1.67
   2-Amino-4-hydroxy-6-(erythro-1,2,3-trihydroxypropyl)dihydropteridine triphosphate + H2O → Dihydroneopterin monophosphate + H+ + Diphosphate  (cytosol)
   Genes: WP_011699578.1 or WP_011700566.1 or WP_049766249.1 or WP_086014335.1

84. Dihydroneopterin monophosphate dephosphorylase, EC 3.6.1.-
   Dihydroneopterin monophosphate + H2O → Dihydroneopterin + Phosphate  (cytosol)
   Genes: WP_011700254.1 or WP_011700566.1

85. Dihydroneopterin aldolase reversible, EC 4.1.2.25
   Dihydroneopterin ⇌ 6-hydroxymethyl dihydropterin + Glycolaldehyde  (cytosol)
   Genes: WP_011696927.1

86. 6-hydroxymethyl-dihydropterin pyrophosphokinase, EC 2.7.6.3
   6-hydroxymethyl dihydropterin + ATP → 6-hydroxymethyl-dihydropterin pyrophosphate + AMP + H+  (cytosol)
   Genes: WP_011696929.1

87. GTP cyclohydrolase II (25drapp), EC 3.5.4.25
   GTP + 3 H2O → 2,5-Diamino-6-(ribosylamino)-4-(3H)-pyrimidinone 5'-phosphate + Formate + 2 H+ + Diphosphate  (cytosol)
   Genes: WP_011698242.1

88. Diaminohydroxyphosphoribosylaminopryrimidine deaminase (25drapp), EC 3.5.4.26
   2,5-Diamino-6-(ribosylamino)-4-(3H)-pyrimidinone 5'-phosphate + H+ + H2O → 5-Amino-6-(5'-phosphoribosylamino)uracil + Ammonium  (cytosol)
   Genes: WP_011698240.1

89. 5-amino-6-(5-phosphoribosylamino)uracil reductase, EC 1.1.1.193
   5-Amino-6-(5'-phosphoribosylamino)uracil + H+ + NADPH → 5-Amino-6-(5'-phosphoribitylamino)uracil + NADP+  (cytosol)
   Genes: WP_011698240.1

90. Pyrimidine phosphatase, EC 3.1.3.-
   5-Amino-6-(5'-phosphoribitylamino)uracil + H2O → 4-(1-D-Ribitylamino)-5-aminouracil + Phosphate  (cytosol)

91. GTP diphosphokinase, EC 2.7.6.5
   ATP + GTP → AMP + Guanosine 3'-diphosphate 5'-triphosphate + H+  (cytosol)
   Genes: WP_011698963.1 or WP_011700356.1 or WP_049766292.1

92. Guanosine 3'-diphosphate 5'-triphosphate 3'-diphosphatase, EC 3.1.7.2
   Guanosine 3'-diphosphate 5'-triphosphate + H2O → GTP + Diphosphate  (cytosol)
   Genes: WP_011699012.1 or WP_049766292.1

93. Hydroxymethylpyrimidine kinase (ATP), EC 2.7.1.49
   4-Amino-5-hydroxymethyl-2-methylpyrimidine + ATP → 4-Amino-2-methyl-5-phosphomethylpyrimidine + ADP + H+  (cytosol)
   Genes: WP_011698549.1

94. 1-hydroxy-2-methyl-2-(E)-butenyl 4-diphosphate reductase (ipdp), EC 1.17.1.2
   H+ + 1-hydroxy-2-methyl-2-(E)-butenyl 4-diphosphate + NADH → H2O + Isopentenyl diphosphate + NAD+  (cytosol)
   Genes: WP_011698667.1 or WP_011698970.1

95. Lipoyl(octanoyl) transferase
   H+ + Octanoyl-ACP (n-C8:0ACP) → Acyl carrier protein + Octanoate (protein bound)  (cytosol)
   Genes: WP_049766331.1

96. 3-methyl-2-oxobutanoate hydroxymethyltransferase, EC 2.1.2.11
   3-Methyl-2-oxobutanoate + H2O + 5,10-Methylenetetrahydrofolate → 2-Dehydropantoate + 5,6,7,8-Tetrahydrofolate  (cytosol)
   Genes: WP_011699582.1

97. 2-dehydropantoate 2-reductase, EC 1.1.1.169
   2-Dehydropantoate + H+ + NADPH → NADP+ + (R)-Pantoate  (cytosol)
   Genes: WP_011699598.1 or WP_011699822.1

98. NAD diphosphatase, EC 3.6.1.9
   H2O + NAD+ → AMP + 2 H+ + NMN  (cytosol)
   Genes: WP_011698274.1 or WP_041440114.1

99. Nicotinamide-nucleotide adenylyltransferase, EC 2.7.7.18
   ATP + H+ + NMN → NAD+ + Diphosphate  (cytosol)
   Genes: WP_011700104.1

100. NAD kinase, EC 2.7.1.23
   ATP + NAD+ → ADP + H+ + NADP+  (cytosol)
   Genes: WP_011697589.1

101. NAD synthase (nh3), EC 6.3.1.5
   ATP + Deamino-NAD+ + Ammonium → AMP + H+ + NAD+ + Diphosphate  (cytosol)
   Genes: WP_011697444.1

102. Nicotinamidase, EC 3.5.1.19
   H2O + Nicotinamide → Nicotinate + Ammonium  (cytosol)
   Genes: WP_011699448.1 or WP_011699486.1 or WP_011700227.1

103. Nicotinic acid mononucleotide pyrophosphorylase, EC 6.3.4.21
   ATP + H2O + Nicotinate + 5-Phospho-alpha-D-ribose 1-diphosphate → ADP + Nicotinate D-ribonucleotide + Phosphate + Diphosphate  (cytosol)
   Genes: WP_011699447.1

104. Naphthoate synthase, EC 4.1.3.36
   O-Succinylbenzoyl-CoA → CoA + 1,4-Dihydroxy-2-naphthoate  (cytosol)

105. Phosphopantothenoylcysteine decarboxylase, EC 4.1.1.36
   N-((R)-4-Phosphopantothenoyl)-L-cysteine + H+ → CO2 + Pantetheine 4'-phosphate  (cytosol)
   Genes: WP_011697340.1

106. Pantetheine-phosphate adenylyltransferase, EC 2.7.7.3
   ATP + H+ + Pantetheine 4'-phosphate → Dephospho-CoA + Diphosphate  (cytosol)
   Genes: WP_011699830.1

107. Dephospho-CoA kinase, EC 2.7.1.24
   ATP + Dephospho-CoA → ADP + CoA + H+  (cytosol)
   Genes: WP_083763888.1

108. Tyrosine lyase, EC 4.1.99.19
   S-Adenosyl-L-methionine + NADPH + L-Tyrosine → P-Cresol + 5'-Deoxyadenosine + Dehydroglycine + H+ + L-Methionine + NADP+  (cytosol)
   Genes: WP_011698676.1

Genes: WP_011698785.1, WP_083764106.1, WP_011698632.1, WP_011700504.1, WP_011697570.1, WP_011700071.1, WP_083763977.1, WP_011699621.1, WP_011698240.1, WP_011697241.1, WP_011699874.1, WP_049766333.1, WP_011699872.1, WP_011699873.1, WP_011697711.1, WP_011698680.1, WP_011700446.1, WP_011698760.1, WP_011699457.1, WP_011699760.1, WP_011698242.1, WP_011697422.1, WP_083764001.1, WP_049766260.1, WP_011697162.1, WP_011699882.1, WP_011696927.1, WP_011698279.1, WP_011698443.1, WP_011698667.1, WP_011698970.1, WP_011700254.1, WP_011700566.1, WP_011699578.1, WP_049766249.1, WP_086014335.1, WP_083763888.1, WP_011699598.1, WP_011699822.1, WP_011698641.1, WP_011698280.1, WP_011698328.1, WP_011699980.1, WP_011700373.1, WP_011698465.1, WP_011698963.1, WP_049766292.1, WP_011699012.1, WP_011698447.1, WP_011698228.1, WP_011698836.1, WP_011700878.1, WP_011700356.1, WP_011700000.1, WP_011698549.1, WP_011696929.1, WP_011699528.1, WP_011699529.1, WP_011699653.1, WP_011697467.1, WP_049766331.1, WP_083764068.1, WP_011698493.1, WP_011698494.1, WP_011699582.1, WP_011696946.1, WP_011698934.1, WP_011698274.1, WP_041440114.1, WP_011697589.1, WP_011697444.1, WP_011699447.1, WP_011700104.1, WP_011699448.1, WP_011699486.1, WP_011700227.1, WP_011697068.1, WP_086014329.1, WP_011697161.1, WP_011698672.1, WP_011697242.1, WP_083764023.1, WP_083764030.1, WP_011698458.1, WP_011699017.1, WP_011697421.1, WP_011699856.1, WP_011697340.1, WP_011699830.1, WP_011698457.1, WP_011698243.1, WP_011698241.1, WP_011698445.1, WP_011698676.1, WP_041442232.1, WP_011698675.1, WP_011698678.1, WP_011698679.1, WP_011698550.1, WP_011700304.1, WP_011698639.1, WP_011699999.1